A KEGG organism pathway
Organism: Diprion similis (Eukaryotes > Animals > Insects > Hymenoptera)
Derived from the reference map by orthology, which does not show that the pathway is active here.

## Interactions and regulation (reference wiring, genes placed by orthology)
* por activates Wnt2 group (Wnt2, Wnt10, wg, 124415022 [WNT5], 124405847 [WNT6], 124404013 [WNT11]).
* Wnt2 group activates fz and arr.
* arr binds fz.
* fz acts indirectly on dsh.
* dsh inhibits 124413290 [GSK3B].
* dsh binds CkIIalpha/CkIIbeta.
* 124413290 [GSK3B] inhibits 124405217 [CTNNB1] by phosphorylation.
* 124405217 [CTNNB1] activates 124413574 [TCF7L2].
* 124413574 [TCF7L2] induces expression of Jra and CycD.
* Pka-C1/124414865 [PKA] binds Psn.
* Pka-C1/124414865 [PKA] inhibits 124413290 [GSK3B].
* Pka-C1/124414865 [PKA] phosphorylates 124405217 [CTNNB1].
* Psn activates 124405217 [CTNNB1].
* 124408968 [CSNK1A] binds Axn and 124405217 [CTNNB1].
* Axn binds dsh, 124413290 [GSK3B] and 124405217 [CTNNB1].
* Tak1 phosphorylates nmo.
* nmo inhibits 124413574 [TCF7L2] by phosphorylation.
* Sirt1 inhibits 124405217 [CTNNB1].
* pont binds 124413574 [TCF7L2] and 124405217 [CTNNB1].
* Med activates 124413574 [TCF7L2].
* shf inhibits Wnt2 group.
* 124406476 [APCDD1] inhibits Wnt2 group and arr.
* 124410853 [SIAH1] binds 124407534 [CACYBP] and 124405217 [CTNNB1].
* 124407534 [CACYBP] binds SkpA.
* SkpA binds ebi.
* ebi ubiquitinates 124405217 [CTNNB1].
* slmb ubiquitinates 124405217 [CTNNB1].
* slmb binds SkpA.
* SkpA binds Cul1.
* Cul1 binds Roc1a.
* CtBP inhibits 124413574 [TCF7L2].
* gro/124413087 [GRO]/124413125 [GRO] inhibits 124413574 [TCF7L2].
* p120ctn inhibits 124413574 [TCF7L2].
* Rho1 acts indirectly on bsk.
* Rho1 dissociates from DAAM.
* DAAM binds dsh.
* dsh acts indirectly on Mtl/Rac1/124405083 [RAC1].
* dsh binds Vang.
* Mtl/Rac1/124405083 [RAC1] activates bsk.
* 124404013 [WNT11] activates fz.
* fz binds dlp and dnt/124409396 [RYK].
* 124415022 [WNT5] activates fz.
* fz acts indirectly on Plc21C/124412885 [PLCB]/124415913 [PLCB].
* Plc21C/124412885 [PLCB]/124415913 [PLCB] is linked to CaMKII, 124409968 [PPP3C]/124413018 [PPP3R] and Pkc53E via Calcium cation.

## Genes
* por (124410849): protein-serine O-palmitoleoyltransferase porcupine [K00181; EC 2.3.1.250]
* wg (124405334): protein Wnt-1-like [K03209]
* 124415022: protein Wnt-5b-like [K00444]
* 124405847: protein Wnt-6-like isoform X1 [K00445]
* Wnt2 (124416358): protein Wnt-2 isoform X1 [K00572]
* Wnt10 (124405845): protein Wnt-10a-like [K01357]
* 124404013: protein Wnt-11-like [K01384]
* shf (124414956): protein shifted [K01691]
* dally (124404166): division abnormally delayed protein [K02306]
* rk (124412613): lutropin-choriogonadotropic hormone receptor isoform X1 [K08399]
* fz (124404987): frizzled-2 [K02432]
* arr (124412256): low-density lipoprotein receptor-related protein 6 [K03068]
* 124406476: uncharacterized protein LOC124406476 [K25812]
* dsh (124406395): segment polarity protein dishevelled homolog DVL-3 isoform X1 [K02353]
* CkIIalpha (124415980): casein kinase II subunit alpha [K03097; EC 2.7.11.1]
* CkIIbeta (124406993): casein kinase II subunit beta isoform X1 [K03115]
* 124413290: glycogen synthase kinase-3 beta isoform X1 [K03083; EC 2.7.11.26]
* 124405217: armadillo segment polarity protein isoform X1 [K02105]
* Axn (124404329): axin isoform X1 [K02157]
* 124408968: casein kinase I isoform X1 [K08957; EC 2.7.11.1]
* 124413574: protein pangolin, isoforms A/H/I/S isoform X1 [K04491]
* Cby (124408359): protein chibby homolog 1 [K23402]
* 124412972: colorectal mutant cancer protein [K26734]
* Sirt1 (124416273): NAD-dependent protein deacetylase sirtuin-1 [K11411; EC 2.3.1.286]
* CtBP (124412136): C-terminal-binding protein isoform X1 [K04496; EC 1.1.1.428]
* gro (124412998): protein groucho isoform X1 [K04497]
* 124413087: protein groucho-like isoform X1 [K04497]
* 124413125: protein groucho-like isoform X1 [K04497]
* p120ctn (124409742): catenin delta-2 isoform X1 [K23491]
* pont (124409294): ruvB-like helicase 1 [K04499; EC 5.6.2.4]
* Med (124413151): mothers against decapentaplegic homolog 4 isoform X1 [K04501]
* Smox (124409992): mothers against decapentaplegic homolog 3 [K23605]
* Tak1 (124416614): mitogen-activated protein kinase kinase kinase 7 isoform X1 [K04427; EC 2.7.11.25]
* nmo (124410256): serine/threonine-protein kinase NLK [K04468; EC 2.7.11.24]
* Jra (124416567): transcription factor AP-1 [K04448]
* CycD (124412361): G1/S-specific cyclin-D2 [K10151]
* Psn (124406002): presenilin-1 [K04505; EC 3.4.23.-]
* Pka-C1 (124411516): cAMP-dependent protein kinase catalytic subunit 1 [K04345; EC 2.7.11.11]
* 124414865: cAMP-dependent protein kinase catalytic subunit 1-like [K04345; EC 2.7.11.11]
* 124410853: E3 ubiquitin-protein ligase SIAH1-like isoform X1 [K04506; EC 2.3.2.27]
* 124407534: calcyclin-binding protein [K04507]
* SkpA (124412454): S-phase kinase-associated protein 1 [K03094]
* ebi (124409444): F-box-like/WD repeat-containing protein TBL1X [K04508]
* slmb (124413567): beta-TrCP isoform X1 [K03362]
* Cul1 (124409513): cullin-1 isoform X1 [K03347]
* Roc1a (124412593): RING-box protein 1A [K03868; EC 2.3.2.32]
* dlp (124411934): glypican-4 [K08110]
* dnt (124409303): tyrosine-protein kinase Dnt-like isoform X1 [K05128; EC 2.7.10.1]
* 124409396: tyrosine-protein kinase Drl-like isoform X1 [K05128; EC 2.7.10.1]
* Vang (124411996): vang-like protein 2 [K04510]
* DAAM (124413044): disheveled-associated activator of morphogenesis 1 isoform X1 [K04512]
* Rho1 (124411824): ras-like GTP-binding protein Rho1 isoform X1 [K04513]
* 124405083: ras-like GTP-binding protein RhoL isoform X1 [K04392]
* Mtl (124405288): ras-related C3 botulinum toxin substrate 1 [K04392]
* Rac1 (124406613): ras-related protein Rac1 [K04392]
* bsk (124416619): stress-activated protein kinase JNK isoform X1 [K04440; EC 2.7.11.24]
* Plc21C (124407782): 1-phosphatidylinositol 4,5-bisphosphate phosphodiesterase classes I and II isoform X1 [K05858; EC 3.1.4.11]
* 124412885: 1-phosphatidylinositol 4,5-bisphosphate phosphodiesterase-like isoform X1 [K05858; EC 3.1.4.11]
* 124415913: 1-phosphatidylinositol 4,5-bisphosphate phosphodiesterase-like [K05858; EC 3.1.4.11]
* CaMKII (124416314): calcium/calmodulin-dependent protein kinase type II alpha chain isoform X1 [K04515; EC 2.7.11.17]
* 124409968: serine/threonine-protein phosphatase 2B catalytic subunit 2-like isoform X1 [K04348; EC 3.1.3.16]
* 124413018: calcineurin subunit [K06268]
* Pkc53E (124408332): protein kinase C, brain isozyme isoform X1 [K02677; EC 2.7.11.13]

Name of this pathway: Wnt signaling pathway - Diprion similis
KEGG pathway dsm04310
Class: Environmental Information Processing > Signal transduction
